acetaldehyde biosynthesis II in Hypericibacter adhaerens
Subsystem of Hypericibacter-adhaerens (paromita98/RECONSTRUCTION-OF-GENOME-SCALE-METABOLIC-MODEL), a genome-scale metabolic model of Hypericibacter adhaerens. It holds 4 reactions and 6 genes.

- H+ + Pyruvate + TPP -> CO2 + 2-Hydroxyethyl-ThPP in the cytosol. pyruvate:thiamin diphosphate acetaldehydetransferase (decarboxylating) (EC 2.2.1.6, 4.1.3.18), encoded by (NZ_CP042582_1_1011603_1009966 or NZ_CP042582_1_1336927_1335323 or NZ_CP042582_1_1374191_1375942 or NZ_CP042582_1_2147610_2146015 or NZ_CP042582_1_2844001_2845590) and NZ_CP042582_1_2492774_2493724. KEGG R00014; MetaNetX MNXR102428.
- TPP + Acetaldehyde <-> 2-Hydroxyethyl-ThPP in the cytosol. rxn00544 (EC 4.1.1.1), no gene assigned. KEGG R00755; MetaNetX MNXR102421.
- H+ + Pyruvate -> CO2 + Acetaldehyde in the cytosol. pyruvate carboxy-lyase (acetaldehyde-forming) (EC 4.1.1.1), no gene assigned. KEGG R00224; MetaNetX MNXR103379.
- H+ + 4MOP -> CO2 + 3-Methylbutanal in the cytosol. 4-Methyl-2-oxopentanoate decarboxylase (EC 4.1.1.1), no gene assigned. MetaNetX MNXR95033.

Genes: NZ_CP042582_1_1011603_1009966, NZ_CP042582_1_1336927_1335323, NZ_CP042582_1_1374191_1375942, NZ_CP042582_1_2147610_2146015, NZ_CP042582_1_2844001_2845590, NZ_CP042582_1_2492774_2493724